A KEGG organism pathway
Organism: Corynebacterium sp. SCR221107 (Prokaryotes > Bacteria > Actinomycetota > Corynebacterium)
Projected from a reference pathway through KEGG orthologs, so not all of it need apply to this organism.

[Reaction sequence 1]
(1) D-Fructose 6-phosphate => D-Glucosamine 6-phosphate. L-Glutamine + D-Fructose 6-phosphate <=> L-Glutamate + D-Glucosamine 6-phosphate (R00768, EC 2.6.1.16). Catalysed by glutamine---fructose-6-phosphate transaminase (isomerizing): glmS (PAB09_09445).
(2) D-Glucosamine 6-phosphate <=> alpha-D-Glucosamine 1-phosphate. alpha-D-Glucosamine 1-phosphate <=> D-Glucosamine 6-phosphate (R02060, EC 5.4.2.10). Catalysed by phosphoglucosamine mutase: glmM (PAB09_02600).
(3) alpha-D-Glucosamine 1-phosphate => N-Acetyl-alpha-D-glucosamine 1-phosphate. Acetyl-CoA + alpha-D-Glucosamine 1-phosphate <=> CoA + N-Acetyl-alpha-D-glucosamine 1-phosphate (R05332, EC 2.3.1.157). Catalysed by bifunctional UDP-N-acetylglucosamine pyrophosphorylase / glucosamine-1-phosphate N-acetyltransferase: glmU (PAB09_04795).
(4) N-Acetyl-alpha-D-glucosamine 1-phosphate => UDP-N-acetyl-alpha-D-glucosamine. UTP + N-Acetyl-alpha-D-glucosamine 1-phosphate <=> Diphosphate + UDP-N-acetyl-alpha-D-glucosamine (R00416, EC 2.7.7.23). Catalysed by bifunctional UDP-N-acetylglucosamine pyrophosphorylase / glucosamine-1-phosphate N-acetyltransferase: glmU.
(5) UDP-N-acetyl-alpha-D-glucosamine => UDP-N-acetyl-3-(1-carboxyvinyl)-D-glucosamine. Phosphoenolpyruvate + UDP-N-acetyl-alpha-D-glucosamine <=> UDP-N-acetyl-3-(1-carboxyvinyl)-D-glucosamine + Orthophosphate (R00660, EC 2.5.1.7). Catalysed by UDP-N-acetylglucosamine 1-carboxyvinyltransferase: murA (PAB09_10525).
(6) UDP-N-acetyl-3-(1-carboxyvinyl)-D-glucosamine => UDP-N-acetylmuramate. UDP-N-acetylmuramate + NAD+ <=> UDP-N-acetyl-3-(1-carboxyvinyl)-D-glucosamine + NADH + H+ (R03191, EC 1.3.1.98). Catalysed by UDP-N-acetylmuramate dehydrogenase: PAB09_01720. Alternatively: UDP-N-acetylmuramate + NADP+ <=> UDP-N-acetyl-3-(1-carboxyvinyl)-D-glucosamine + NADPH + H+ (R03192, EC 1.3.1.98). Catalysed by UDP-N-acetylmuramate dehydrogenase: PAB09_01720.

[Reaction sequence 2]
(1) alpha-D-Glucose => alpha-D-Glucose 6-phosphate. ATP + alpha-D-Glucose <=> ADP + alpha-D-Glucose 6-phosphate (R01786, EC 2.7.1.2). Catalysed by glucokinase: PAB09_03295, PAB09_08970. Alternatively: Polyphosphate + alpha-D-Glucose <=> Polyphosphate + alpha-D-Glucose 6-phosphate (R02189, EC 2.7.1.63). Catalysed by polyphosphate glucokinase: PAB09_07880.
(2) alpha-D-Glucose 6-phosphate <=> D-Glucose 1-phosphate. D-Glucose 1-phosphate <=> alpha-D-Glucose 6-phosphate (R00959, EC 5.4.2.2). Catalysed by phosphoglucomutase: pgm (PAB09_10480).
(3) D-Glucose 1-phosphate <=> UDP-glucose. UTP + D-Glucose 1-phosphate <=> Diphosphate + UDP-glucose (R00289, EC 2.7.7.9). Catalysed by UTP--glucose-1-phosphate uridylyltransferase: PAB09_04490.

[Reaction sequence 3]
(1) D-Fructose 6-phosphate <=> D-Mannose 6-phosphate. D-Mannose 6-phosphate <=> D-Fructose 6-phosphate (R00772, EC 5.3.1.8). Catalysed by mannose-6-phosphate isomerase: manA (PAB09_03135).
(2) D-Mannose 6-phosphate <=> D-Mannose 1-phosphate (R01818, EC 5.4.2.8). Catalysed by phosphomannomutase: PAB09_02965, PAB09_03125.
(3) D-Mannose 1-phosphate <=> GDP-mannose. GTP + D-Mannose 1-phosphate <=> Diphosphate + GDP-mannose (R00885, EC 2.7.7.13). Catalysed by mannose-1-phosphate guanylyltransferase: PAB09_03105.

[Reaction sequence 4]
(1) alpha-D-Galactose => alpha-D-Galactose 1-phosphate. ATP + alpha-D-Galactose <=> ADP + alpha-D-Galactose 1-phosphate (R01092, EC 2.7.1.6). Catalysed by galactokinase: galK (PAB09_05545), PAB09_09210.
(2) alpha-D-Galactose 1-phosphate <=> UDP-alpha-D-galactose. UDP-glucose + alpha-D-Galactose 1-phosphate <=> D-Glucose 1-phosphate + UDP-alpha-D-galactose (R00955, EC 2.7.7.12). Catalysed by UDPglucose--hexose-1-phosphate uridylyltransferase: galT (PAB09_05540).

[Reaction sequence 5]
(1) UDP-glucose <=> UDP-alpha-D-galactose (R00291, EC 5.1.3.2). Catalysed by UDP-glucose 4-epimerase: galE (PAB09_07930), PAB09_09580.
(2) UDP-alpha-D-galactose <=> UDP-alpha-D-galactofuranose (R00505, EC 5.4.99.9). Catalysed by UDP-galactopyranose mutase: glf (PAB09_12200).

[Further reactions]
- UDP-glucose => UDP-glucuronate. UDP-glucose + H2O + 2 NAD+ <=> UDP-glucuronate + 2 NADH + 2 H+ (R00286, EC 1.1.1.22). Catalysed by UDPglucose 6-dehydrogenase: PAB09_11915.
- D-Glucosamine 6-phosphate => D-Fructose 6-phosphate. D-Glucosamine 6-phosphate + H2O <=> D-Fructose 6-phosphate + Ammonia (R00765, EC 3.5.99.6). Catalysed by glucosamine-6-phosphate deaminase: PAB09_03280.
- N-Acetyl-D-mannosamine 6-phosphate <=> N-Acetyl-D-glucosamine 6-phosphate. N-Acetyl-D-glucosamine 6-phosphate <=> N-Acetyl-D-mannosamine 6-phosphate (R02087, EC 5.1.3.9). Catalysed by N-acylglucosamine-6-phosphate 2-epimerase: PAB09_03300.
- N-Acetyl-D-glucosamine 6-phosphate => D-Glucosamine 6-phosphate. N-Acetyl-D-glucosamine 6-phosphate + H2O <=> D-Glucosamine 6-phosphate + Acetate (R02059, EC 3.5.1.25). Catalysed by N-acetylglucosamine-6-phosphate deacetylase: PAB09_03285.
- Chitobiose => N-Acetyl-D-glucosamine. Chitobiose + H2O <=> 2 N-Acetyl-D-glucosamine (R00022, EC 3.2.1.52). Catalysed by beta-N-acetylhexosaminidase: PAB09_11975.
- D-Glucose 1-phosphate <=> ADP-glucose. ATP + D-Glucose 1-phosphate <=> Diphosphate + ADP-glucose (R00948, EC 2.7.7.27). Catalysed by glucose-1-phosphate adenylyltransferase: glgC (PAB09_05330).
- D-Glucose 1-phosphate => dTDP-glucose. dTTP + D-Glucose 1-phosphate <=> Diphosphate + dTDP-glucose (R02328, EC 2.7.7.24). Catalysed by glucose-1-phosphate thymidylyltransferase: rfbA (PAB09_01620).
- UDP-L-arabinose <=> UDP-L-arabinofuranose (R09009, EC 5.4.99.9). Catalysed by UDP-galactopyranose mutase: glf.
- D-Mannose => D-Mannose 6-phosphate. Protein N(pi)-phospho-L-histidine + D-Mannose <=> Protein histidine + D-Mannose 6-phosphate (R02630, EC 2.7.1.191). Catalysed by mannose PTS system EIIAB component: PAB09_00985; mannose PTS system EIIC component: PAB09_00980; mannose PTS system EIID component: manZ (PAB09_00975).
- D-Fructose => D-Fructose 6-phosphate. ATP + D-Fructose <=> ADP + D-Fructose 6-phosphate (R00760, EC 2.7.1.4). Catalysed by fructokinase: PAB09_11035.

This pathway is Amino sugar and nucleotide sugar metabolism - Corynebacterium sp. SCR221107.
KEGG pathway cors00520
Class: Metabolism > Glycan biosynthesis and metabolism

[Modules complete in this genome]
- UDP-Glc biosynthesis, Glc => UDP-Glc (M00549)
- UDP-Gal biosynthesis, Gal => UDP-Gal (M00554)
- UDP-GlcNAc biosynthesis, prokaryotes, Fru-6P => UDP-GlcNAc (M00909)
- UDP-MurNAc biosynthesis, Fru-6P => UDP-MurNAc (M00995)
- UDP-Galf biosynthesis, UDP-Glc => UDP-Galf (M01004)
- GDP-Man biosynthesis, Fru-6P => GDP-Man (M01000)
